Organism: Oleiphilus messinensis. Proteins placed by automatic annotation (unreviewed entries).

Sub-pathway: phenylpyruvate from prephenate
Step 1 of 1: prephenate dehydratase (EC 4.2.1.51). Genes: OLMES_4514 (A0A1Y0IE10)
  prephenate + H(+) = 3-phenylpyruvate + CO2 + H2O [RHEA:21648]
Step 1 of 1: prephenate dehydratase (EC 4.2.1.51); chorismate mutase (EC 5.4.99.5). Genes: OLMES_3474 (A0A1Y0IBG2)
  prephenate + H(+) = 3-phenylpyruvate + CO2 + H2O [RHEA:21648]
  chorismate = prephenate [RHEA:13897]

Pathway: L-phenylalanine biosynthesis (amino-acid biosynthesis) in Oleiphilus messinensis.
